Organism: Quercus lobata
Source: MapMan bin assignment (PLAZA 5.0)

Genes assigned to this bin (2):
- LOC115979606 (NKAP-like protein)
- QL03p072399

MapMan bin: Protein biosynthesis > ribosome biogenesis > rRNA biosynthesis > rRNA transcription > rDNA transcriptional regulator (MAS2)
Identifier: 17.1.1.1.3
Parent bin: Protein biosynthesis > ribosome biogenesis > rRNA biosynthesis > rRNA transcription
